Pathway: Aminobenzoate degradation - Buttiauxella ferragutiae
KEGG pathway bft00627
Organism: Buttiauxella ferragutiae (Prokaryotes > Bacteria > Enterobacteria > Buttiauxella)
The steps and any description are KEGG's general ones. This genome's genes are matched to them by orthology.
Class: Metabolism > Xenobiotics biodegradation and metabolism

Reactions:
* Benzoyl phosphate => Benzoate. Benzoyl phosphate + H2O <=> Benzoate + Orthophosphate (R01421, EC 3.6.1.7). Catalysed by acylphosphatase: yccX (MNO13_16430).
* 4-Hydroxybenzaldehyde => 4-Hydroxybenzoate. 4-Hydroxybenzaldehyde + NAD+ + H2O <=> 4-Hydroxybenzoate + NADH + H+ (R01293, EC 1.2.1.28). Catalysed by benzaldehyde dehydrogenase (NAD): MNO13_12965.
* Benzaldehyde => Benzoate. Benzaldehyde + NAD+ + H2O <=> Benzoate + NADH + H+ (R01419, EC 1.2.1.28). Catalysed by benzaldehyde dehydrogenase (NAD): MNO13_12965.
* Phenol => 4-Hydroxybenzoate. 4-Hydroxybenzoate <=> Phenol + CO2 (R01238, EC 4.1.1.61). Catalysed by flavin prenyltransferase: MNO13_06800.
* Crotonoyl-CoA => (S)-3-Hydroxybutanoyl-CoA. (S)-3-Hydroxybutanoyl-CoA <=> Crotonoyl-CoA + H2O (R03026, EC 4.2.1.17). Catalysed by enoyl-CoA hydratase: MNO13_12390.
* Benzamide => Benzoate. Benzamide + H2O <=> Benzoate + Ammonia (R05590, EC 3.5.1.4). Catalysed by amidase: MNO13_06480, MNO13_09300.
